# Solute transport > carrier-mediated transport > DMT superfamily > NST-TPT group > phosphometabolite transporter (KVAG)

Organism: Cenchrus purpureus
Source: MapMan bin assignment (PLAZA 5.0)

Genes assigned to this bin (5):
- GWHGAORA013970
- GWHGAORA020835
- GWHGAORA035444
- GWHGAORA035458
- GWHGAORA063743

Identifier: 24.2.1.1.2
Parent bin: Solute transport > carrier-mediated transport > DMT superfamily > NST-TPT group
